Organism: Candidatus Sneabacter namystus. Proteins placed by automatic annotation (unreviewed entries).

Member: phosphatidylglycerol--prolipoprotein diacylglyceryl transferase (EC 2.5.1.145). Genes: lgt (FZC37_01615, A0A5C0UHM0)
  L-cysteinyl-[prolipoprotein] + a 1,2-diacyl-sn-glycero-3-phospho-(1'-sn-glycerol) = an S-1,2-diacyl-sn-glyceryl-L-cysteinyl-[prolipoprotein] + sn-glycerol 1-phosphate + H(+) [RHEA:56712]

Pathway: lipoprotein biosynthesis (diacylglyceryl transfer) (protein modification) in Candidatus Sneabacter namystus.
